Nbea
Organism: Mus musculus (translated from human by orthology)
Identifier: Q9EPN1
Protein name: Neurobeachin

Regulation collected from pathway and interaction resources:
Bmpr2 (Bone morphogenetic protein receptor type-2) acts on Nbea [HPRD, PhosphoPoint; PMID 15188402]
Ar (Androgen receptor) regulates transcription of Nbea [HTRIdb; PMID 20610535]
Hif1a (Hypoxia-inducible factor 1-alpha) regulates transcription of Nbea [HTRIdb; PMID 19828020]
Binding partners, no direction known: Abl1 [DOMINO, SPIKE; PMID 17474147]; Fyn [DOMINO, SPIKE; PMID 17474147]; Strn4 [HPRD, SPIKE; PMID 16169070]